Organism: Solanum lycopersicum
Source: MapMan bin assignment (MapMan store resource 539)

Genes assigned to this bin (1):
- LOC101252011 (beta-adaptin-like protein C)

MapMan bin: Vesicle trafficking > multi-pathway trafficking regulation > clathrin coated vesicle (CCV) machinery > AP-2 cargo adaptor complex > large subunit beta (AP1/2B)
Identifier: 22.5.1.3.2
Parent bin: Vesicle trafficking > multi-pathway trafficking regulation > clathrin coated vesicle (CCV) machinery > AP-2 cargo adaptor complex
